Alginate biosynthesis in Humitalea rosea

Class: Glycan biosynthesis. Proteins placed by automatic annotation (unreviewed entries).

Other members. Genes: C8P66_14714 (A0A2W7JRJ1)
